A KEGG organism pathway
Organism: Bufo gargarizans (Asiatic toad) (Eukaryotes > Animals > Amphibians > Anura)
Projected from a reference pathway through KEGG orthologs, so not all of it need apply to this organism.

Genes:
  COL1A1 (122940020): collagen alpha-1(I) chain [K06236]
  COL3A1 (122945757): collagen alpha-1(III) chain [K19720]
  COL11A1 (122943156): collagen alpha-1(XI) chain [K19721]
  COL24A1 (122943595): collagen alpha-1(XXIV) chain [K19721]
  COL5A2 (122944412): collagen alpha-2(V) chain [K19721]
  COL5A1 (122945995): collagen alpha-1(V) chain isoform X1 [K19721]
  COL11A2 (122946023): collagen alpha-2(XI) chain [K19721]
  COL27A1 (122946233): collagen alpha-1(XXVII) chain [K19721]
  122919696: collagen alpha-1(I) chain-like [K19721]
  COL5A3 (122927169): collagen alpha-3(V) chain isoform X1 [K19721]
  122935352: collagen alpha-1(IX) chain-like [K08131]
  COL9A2 (122931555): collagen alpha-2(IX) chain [K08131]
  COL9A3 (122941569): collagen alpha-3(IX) chain isoform X1 [K08131]
  DCN (122925864): decorin [K04660]
  VCAN (122924677): versican core protein [K06793]
  ELN (122931722): elastin [K14211]
  122937796: collagen alpha-6(VI) chain-like isoform X1 [K06238]
  COL6A1 (122944801): collagen alpha-1(VI) chain [K06238]
  COL6A2 (122945163): collagen alpha-2(VI) chain [K06238]
  COL6A3 (122945708): collagen alpha-3(VI) chain isoform X1 [K06238]
  122939368: collagen alpha-6(VI) chain-like [K06238]
  THBS1 (122922235): thrombospondin-1 [K16857]
  THBS4 (122936138): thrombospondin-4 [K04659]
  COMP (122929708): cartilage oligomeric matrix protein [K04659]
  THBS2 (122933981): thrombospondin-2 [K04659]
  FBN1 (122927624): fibrillin-1 [K06825]
  FBN2 (122924601): fibrillin-2 [K23342]
  122946111: fibrillin-2-like [K23342]
  COL4A2 (122930649): LOW QUALITY PROTEIN: collagen alpha-2(IV) chain [K06237]
  COL4A1 (122930650): collagen alpha-1(IV) chain [K06237]
  COL4A6 (122919426): collagen alpha-6(IV) chain isoform X1 [K06237]
  COL4A5 (122946309): collagen alpha-5(IV) chain isoform X1 [K06237]
  FBLN1 (122923568): fibulin-1 isoform X1 [K17307]
  HSPG2 (122929027): basement membrane-specific heparan sulfate proteoglycan core protein isoform X1 [K06255]
  NID2 (122922027): LOW QUALITY PROTEIN: nidogen-2 [K06826]
  FN1 (122944776): LOW QUALITY PROTEIN: fibronectin [K05717]
  SDC1 (122934633): syndecan-1 [K06257]
  SDC2 (122938239): syndecan-2 [K16336]
  SDC3 (122933070): syndecan-3 [K16337]
  122940940: syndecan 4-B-like [K16338]
  AGRN (122928691): LOW QUALITY PROTEIN: agrin [K06254]
  BGN (122919958): biglycan [K08118]
  122939164: desmoglein-2-like isoform X1 [K07597]
  PKP2 (122928520): plakophilin-2 isoform X1 [K12642]
  JUP (122940155): junction plakoglobin isoform X1 [K10056]
  DSP (122938204): desmoplakin isoform X1 [K10381]
  122924497: vimentin-like [K07606]
  VIM (122939580): vimentin isoform X1 [K07606]
  122936146: desmin-like [K07610]
  DES (122944910): desmin isoform X1 [K07610]
  LAMA2 (122935397): laminin subunit alpha-2 [K05637]
  LAMA1 (122938098): laminin subunit alpha-1 [K05637]
  ITGA1 (122924791): integrin alpha-1 [K06480]
  ITGA2 (122924792): integrin alpha-2 [K06481]
  ITGA2B (122940098): integrin alpha-IIb [K06476]
  ITGA3 (122940317): integrin alpha-3 isoform X1 [K06482]
  ITGA4 (122944389): integrin alpha-4 [K06483]
  ITGA5 (122931413): integrin alpha-5 [K06484]
  ITGA6 (122944564): integrin alpha-6 isoform X1 [K06485]
  ITGA7 (122933339): integrin alpha-7 isoform X1 [K06583]
  ITGA8 (122937824): integrin alpha-8 [K06584]
  ITGA9 (122938035): integrin alpha-9 isoform X1 [K06585]
  ITGA10 (122921379): integrin alpha-10 [K06586]
  ITGA11 (122929534): integrin alpha-11 isoform X1 [K06587]
  ITGAV (122946190): integrin alpha-V [K06487]
  ITGB1 (122937735): integrin beta-1 isoform X1 [K05719]
  ITGB3 (122940129): integrin beta-3 [K06493]
  ITGB4 (122942615): integrin beta-4 isoform X1 [K06525]
  ITGB5 (122942561): integrin beta-5 [K06588]
  ITGB6 (122945583): integrin beta-6 [K06589]
  ITGB7 (122931006): integrin beta-7 [K06590]
  ITGB8 (122937964): integrin beta-8 [K06591]
  122922490: talin-1 isoform X1 [K06271]
  TLN2 (122927709): talin-2 isoform X1 [K06271]
  VCL (122942597): vinculin isoform X1 [K05700]
  ACTN3 (122920281): alpha-actinin-3 [K21073]
  ACTN2 (122933745): alpha-actinin-2 [K21073]
  ACTB (122944482): actin, cytoplasmic 1 [K05692]
  ACTG1 (122939974): actin, cytoplasmic 2 [K05692]
  SGCA (122940672): alpha-sarcoglycan [K12565]
  SGCE (122939084): epsilon-sarcoglycan isoform X1 [K27061]
  SGCB (122941641): beta-sarcoglycan isoform X1 [K12566]
  SGCD (122928403): delta-sarcoglycan [K12563]
  SGCG (122931095): gamma-sarcoglycan isoform X1 [K12564]
  SGCZ (122939562): zeta-sarcoglycan isoform X1 [K27062]
  SSPN (122928534): sarcospan [K22194]
  DMD (122930949): dystrophin isoform X1 [K10366]
  SNTA1 (122941854): alpha-1-syntrophin [K24063]
  SNTB1 (122938862): LOW QUALITY PROTEIN: beta-1-syntrophin [K24064]
  SNTB2 (122920803): beta-2-syntrophin [K24064]
  DTNA (122937857): dystrobrevin alpha isoform X1 [K26998]
  FLNC (122927771): filamin-C isoform X1 [K27393]
  122922716: sodium/potassium-transporting ATPase subunit alpha-1 [K01539; EC 7.2.2.13]
  ATP1A3 (122929152): sodium/potassium-transporting ATPase subunit alpha-3 [K01539; EC 7.2.2.13]
  122921494: sodium/potassium-transporting ATPase subunit alpha-2 [K01539; EC 7.2.2.13]
  ATP1B3 (122934425): sodium/potassium-transporting ATPase subunit beta-3 [K01540]
  ATP1B1 (122930299): sodium/potassium-transporting ATPase subunit beta-1 [K01540]
  ATP1B4 (122945984): protein ATP1B4 isoform X1 [K01540]
  ANK3 (122939957): ankyrin-3 isoform X1 [K09259]
  SPTAN1 (122946377): spectrin alpha chain, non-erythrocytic 1 isoform X1 [K06114]
  SPTBN1 (122934234): spectrin beta chain, non-erythrocytic 1 isoform X1 [K06115]
  SPTBN4 (122923941): spectrin beta chain, non-erythrocytic 4 [K06115]
  SPTBN5 (122921660): LOW QUALITY PROTEIN: spectrin beta chain, non-erythrocytic 5 [K06115]
  SPTBN2 (122920830): spectrin beta chain, non-erythrocytic 2 isoform X1 [K23932]
  CSRP2 (122927991): cysteine and glycine-rich protein 2 [K09377]
  CSRP3 (122920163): cysteine and glycine-rich protein 3 [K09377]
  122939890: myosin-4 [K24220]
  MYH15 (122931092): myosin-15 [K24220]
  122945959: myosin-4-like [K24220]
  MYH7B (122940014): LOW QUALITY PROTEIN: myosin-7B [K24220]
  122946721: myosin-4-like [K24220]
  122946722: myosin-4-like [K24220]
  122940394: myosin-1B-like [K24220]
  122923509: myosin-7 [K17751]
  122923525: myosin-6 isoform X1 [K17751]
  122928993: myosin-10-like isoform X1 [K10352]
  MYH9 (122944012): myosin-9 [K10352]
  MYH11 (122944451): myosin-11 isoform X1 [K10352]
  MYH10 (122940249): myosin-10 isoform X1 [K10352]
  MYL1 (122944788): myosin light chain 1/3, skeletal muscle isoform isoform X1 [K05738]
  122922870: myosin light chain 3-like [K12749]
  122939246: myosin light chain 3-like [K12749]
  MYL4 (122940868): myosin light chain 4 [K12750]
  MYL2 (122934995): myosin regulatory light chain 2, ventricular/cardiac muscle isoform [K10351]
  MYL7 (122927385): myosin regulatory light chain 2, atrial isoform [K12754]
  MYL9 (122941730): myosin regulatory light polypeptide 9 [K12755]
  MYBPC1 (122928130): myosin-binding protein C, slow-type isoform X1 [K12557]
  MYBPC2 (122928626): myosin-binding protein C, fast-type isoform X1 [K12558]
  122928627: myosin-binding protein C, fast-type-like isoform X1 [K12558]
  MYBPC3 (122920210): myosin-binding protein C, cardiac-type isoform X1 [K12568]
  122920171: actin, alpha skeletal muscle 3 [K10354]
  122924331: actin, alpha cardiac muscle 1 [K12314]
  ACTC1 (122921503): actin, alpha cardiac muscle 1 [K12314]
  ACTRT3 (122933741): LOW QUALITY PROTEIN: actin-related protein T3 [K12314]
  122934088: actin, alpha cardiac muscle 2 [K12314]
  122935926: troponin C, slow skeletal and cardiac muscles-like [K05865]
  TNNC1 (122923360): troponin C, slow skeletal and cardiac muscles [K05865]
  122926458: troponin I, slow skeletal muscle-like [K10371]
  TNNI1 (122933293): troponin I, slow skeletal muscle isoform X1 [K10371]
  TNNT1 (122928656): troponin T, slow skeletal muscle isoform X1 [K10372]
  TNNC2 (122940876): troponin C, skeletal muscle isoform X1 [K12042]
  TNNI2 (122920958): troponin I, fast skeletal muscle [K12043]
  TNNT3 (122921125): troponin T, fast skeletal muscle isoform X1 [K12046]
  TNNI3 (122928655): troponin I, cardiac muscle isoform X1 [K12044]
  122933273: troponin T, cardiac muscle isoforms-like [K12045]
  122922586: tropomyosin alpha-4 chain-like isoform X1 [K09290]
  TPM1 (122927707): tropomyosin alpha-1 chain isoform X1 [K09290, K10373]
  TPM4 (122919644): tropomyosin alpha-4 chain isoform X1 [K10375]
  TTN (122944640): titin isoform X1 [K12567; EC 2.7.11.1]
  TCAP (122941056): telethonin [K19879]
  NEB (122944867): nebulin isoform X1 [K18267]
  122938486: nebulette isoform X1 [K25865]
  122923277: nebulette-like [K25865]
  MYOZ1 (122942440): myozenin-1 [K26050]
  MYOZ2 (122943440): myozenin-2 [K26050]
  MYOZ3 (122928368): myozenin-3 [K26050]
  PDLIM1 (122939894): PDZ and LIM domain protein 1 isoform X1 [K23353]
  PDLIM4 (122926303): PDZ and LIM domain protein 4 isoform X1 [K23353]
  PDLIM3 (122940882): PDZ and LIM domain protein 3 isoform X1 [K23353]
  CAPZA2 (122927946): F-actin-capping protein subunit alpha-2 [K10364]
  CAPZA1 (122930265): F-actin-capping protein subunit alpha-1 [K10364]
  122924085: F-actin-capping protein subunit beta isoform X1 [K10365]
  122938046: xin actin-binding repeat-containing protein 1-like [K27381]
  XIRP2 (122944915): LOW QUALITY PROTEIN: xin actin-binding repeat-containing protein 2 [K27381]
  122923835: nebulin-related-anchoring protein-like [K24421]
  MYPN (122940170): myopalladin isoform X1 [K22028]
  LDB3 (122942612): LIM domain-binding protein 3 isoform X1 [K19867]
  PDLIM5 (122944415): PDZ and LIM domain protein 5 isoform X1 [K19867]
  PDLIM7 (122925923): PDZ and LIM domain protein 7 [K19867]
  TMOD4 (122922069): tropomodulin-4 [K10370]
  122929642: tropomodulin-2-like [K10370]
  TMOD1 (122921337): tropomodulin-1 isoform X1 [K10370]
  122927634: tropomodulin-3-like [K10370]
  ZYX (122939984): zyxin isoform X1 [K06273]
  FHL1 (122945941): four and a half LIM domains protein 1 [K14365]
  FHL2 (122932512): four and a half LIM domains protein 2 [K14380]
  122932820: four and a half LIM domains protein 2-like [K14380]
  FHL3 (122932991): four and a half LIM domains protein 3 [K24414]
  LMOD2 (122927927): leiomodin-2 [K22030]
  122928734: leiomodin-1-like [K22030]
  122943533: leiomodin-3-like [K22030]
  122943566: leiomodin-3-like [K22030]
  LMOD1 (122932749): leiomodin-1 [K22030]
  ANKRD1 (122940149): ankyrin repeat domain-containing protein 1 [K21433]
  122941113: ankyrin repeat domain-containing protein 2-like [K21434]
  122941157: ankyrin repeat domain-containing protein 2-like [K21434]
  FMNL2 (122944470): LOW QUALITY PROTEIN: formin-like protein 2 [K23957]
  FMNL3 (122930868): formin-like protein 3 isoform X1 [K23957]
  FMNL1 (122940371): formin-like protein 1 [K23957]
  INF2 (122921244): inverted formin-2 isoform X1 [K23958]
  DAAM1 (122921900): disheveled-associated activator of morphogenesis 1 [K04512]
  122931045: disheveled-associated activator of morphogenesis 2 isoform X1 [K04512]
  DIAPH1 (122928298): protein diaphanous homolog 1 isoform X1 [K05740]
  DIAPH2 (122919660): protein diaphanous homolog 2 isoform X1 [K05741]
  DIAPH3 (122932031): protein diaphanous homolog 3 isoform X1 [K05745]
  MYOM1 (122938901): myomesin-1 isoform X1 [K24495]
  MYOM3 (122932417): myomesin-3 [K24495]
  MYOM2 (122934083): myomesin-2 isoform X1 [K24495]
  ENO1 (122928697): enolase isoform X1 [K01689; EC 4.2.1.11]
  ENO3 (122926968): beta-enolase [K01689; EC 4.2.1.11]
  ANK2 (122943537): ankyrin-2 isoform X1 [K09255]
  122922674: tripartite motif-containing protein 54-like [K10653]
  TRIM55 (122937955): tripartite motif-containing protein 55 isoform X1 [K10654]
  122923370: E3 ubiquitin-protein ligase TRIM63-like [K10655; EC 2.3.2.27]
  122932856: E3 ubiquitin-protein ligase TRIM63-like [K10655; EC 2.3.2.27]
  AMPD3 (122921072): AMP deaminase 3 isoform X1 [K01490; EC 3.5.4.6]
  AMPD2 (122933357): AMP deaminase 2 isoform X1 [K01490; EC 3.5.4.6]
  AMPD1 (122933472): AMP deaminase 1 [K01490; EC 3.5.4.6]
  OBSCN (122937790): LOW QUALITY PROTEIN: obscurin [K17531; EC 2.7.11.1]
  CAPN3 (122921245): calpain-3 isoform X1 [K08573; EC 3.4.22.54]
  PLEC (122938806): plectin isoform X1 [K10388]
  SYNE3 (122923375): nesprin-3 isoform X1 [K21761]
  SYNE1 (122933657): nesprin-1 isoform X1 [K19326]
  SYNE2 (122921513): LOW QUALITY PROTEIN: nesprin-2 [K19346]
  SUN2 (122943474): SUN domain-containing protein 2 isoform X1 [K19347]
  SUN1 (122939252): SUN domain-containing protein 1 isoform X1 [K19347]
  TMEM43 (122943803): transmembrane protein 43 [K27488]
  EMD (122946631): emerin isoform X1 [K12569]
  LBR (122933816): delta(14)-sterol reductase LBR isoform X1 [K19532; EC 1.3.1.70]
  LMNA (122921622): lamin [K12641]
  LMNB1 (122924605): lamin-B1 [K07611]
  LMNB2 (122946192): lamin-B2 [K07611]
  122927596: lamin-L(III)-like isoform X1 [K07611]

Name of this pathway: Cytoskeleton in muscle cells - Bufo gargarizans (Asiatic toad)
KEGG pathway bgar04820
Class: Cellular Processes > Cell motility

Related pathways:
  ECM-receptor interaction; Motor proteins
